D-alanine biosynthesis in Micromonospora matsumotoense

Class: Amino-acid biosynthesis. Proteins placed by automatic annotation (unreviewed entries).

Sub-pathway: D-alanine from L-alanine
Step 1 of 1: alanine racemase (EC 5.1.1.1). Genes: GA0070216_103298 (A0A1C4WF06)
  L-alanine = D-alanine [RHEA:20249]
